Pathway: Lipoic acid metabolism - Aphis gossypii (cotton aphid)
KEGG pathway ags00785
Organism: Aphis gossypii (cotton aphid) (Eukaryotes > Animals > Insects > other Insecta)
Genes are placed on KEGG's reference pathway by orthology. The organism may not use every step.
Class: Metabolism > Metabolism of cofactors and vitamins

[Pyruvate oxidation, pyruvate => acetyl-CoA (module M00307, complete in this genome)]
(1) Pyruvate + Thiamin diphosphate => 2-(alpha-Hydroxyethyl)thiamine diphosphate. Pyruvate + Thiamin diphosphate <=> 2-(alpha-Hydroxyethyl)thiamine diphosphate + CO2 (R00014, EC 1.2.4.1). Catalysed by pyruvate dehydrogenase E1 component subunit alpha: 114122671, 114130071; pyruvate dehydrogenase E1 component subunit beta: Pdhb (114123933).
(2) 2-(alpha-Hydroxyethyl)thiamine diphosphate + Enzyme N6-(lipoyl)lysine <=> [Dihydrolipoyllysine-residue acetyltransferase] S-acetyldihydrolipoyllysine + Thiamin diphosphate (R03270, EC 1.2.4.1). Catalysed by pyruvate dehydrogenase E1 component subunit alpha: 114122671, 114130071; pyruvate dehydrogenase E1 component subunit beta: Pdhb.
(3) [Dihydrolipoyllysine-residue acetyltransferase] S-acetyldihydrolipoyllysine => Acetyl-CoA + Enzyme N6-(dihydrolipoyl)lysine. Acetyl-CoA + Enzyme N6-(dihydrolipoyl)lysine <=> CoA + [Dihydrolipoyllysine-residue acetyltransferase] S-acetyldihydrolipoyllysine (R02569, EC 2.3.1.12). Catalysed by pyruvate dehydrogenase E2 component (dihydrolipoyllysine-residue acetyltransferase): 114123057, 114127936.
Alternative to steps 1-3: Pyruvate => Acetyl-CoA. Pyruvate + CoA + NAD+ <=> Acetyl-CoA + CO2 + NADH + H+ (R00209, EC 1.2.1.104). Catalysed by pyruvate dehydrogenase E1 component subunit alpha: 114122671, 114130071; pyruvate dehydrogenase E1 component subunit beta: Pdhb; dihydrolipoyl dehydrogenase: 114120659; pyruvate dehydrogenase E2 component (dihydrolipoyllysine-residue acetyltransferase): 114123057, 114127936.
(4) Enzyme N6-(dihydrolipoyl)lysine <=> Enzyme N6-(lipoyl)lysine. Enzyme N6-(dihydrolipoyl)lysine + NAD+ <=> Enzyme N6-(lipoyl)lysine + NADH + H+ (R07618, EC 1.8.1.4). Catalysed by dihydrolipoyl dehydrogenase: 114120659.

[Glycine cleavage system (module M00621, complete in this genome)]
(1) Glycine + Lipoylprotein <=> [Protein]-S8-aminomethyldihydrolipoyllysine + CO2 (R03425, EC 1.4.4.2). Catalysed by glycine cleavage system P protein (glycine dehydrogenase): 114121806.
(2) [Protein]-S8-aminomethyldihydrolipoyllysine + Tetrahydrofolate <=> Dihydrolipoylprotein + 5,10-Methylenetetrahydrofolate + Ammonia (R04125, EC 2.1.2.10). Catalysed by glycine cleavage system T protein (aminomethyltransferase): 114129146.
(3) Dihydrolipoylprotein <=> Lipoylprotein. Dihydrolipoylprotein + NAD+ <=> Lipoylprotein + NADH + H+ (R03815, EC 1.8.1.4). Catalysed by dihydrolipoyl dehydrogenase: 114120659.
(4) From the substrate of step 2: Glycine + Tetrahydrofolate => Ammonia + 5,10-Methylenetetrahydrofolate. Glycine + Tetrahydrofolate + NAD+ <=> 5,10-Methylenetetrahydrofolate + Ammonia + CO2 + NADH + H+ (R01221, EC 1.4.1.27). Catalysed by glycine cleavage system P protein (glycine dehydrogenase): 114121806; dihydrolipoyl dehydrogenase: 114120659; glycine cleavage system T protein (aminomethyltransferase): 114129146; glycine cleavage system H protein: ppl (114125257).

[Lipoic acid biosynthesis, plants and bacteria, octanoyl-ACP => dihydrolipoyl-E2/H (module M00881, partly present)]
(1) Octanoyl-[acp] => [Lipoyl-carrier protein E2]-N6-octanoyl-L-lysine. Octanoyl-[acp] + Lipoyl-carrier protein E2 <=> [Lipoyl-carrier protein E2]-N6-octanoyl-L-lysine + Acyl-carrier protein (R12427, EC 2.3.1.181). Catalysed by lipoyltransferase 1: Lipt1 (114119737).
(2) [Lipoyl-carrier protein E2]-N6-octanoyl-L-lysine => Enzyme N6-(dihydrolipoyl)lysine. [Lipoyl-carrier protein E2]-N6-octanoyl-L-lysine + [Fe-S] cluster scaffold protein carrying a [4Fe-4S]2+ cluster + 2 S-Adenosyl-L-methionine + 2 Reduced [2Fe-2S] ferredoxin + 8 H+ <=> Enzyme N6-(dihydrolipoyl)lysine + [Fe-S] cluster scaffold protein + 2 Hydrogen sulfide + 4 Fe2+ + 2 L-Methionine + 2 5'-Deoxyadenosine + 2 Oxidized [2Fe-2S] ferredoxin (R12423, EC 2.8.1.8). Catalysed by lipoyl synthase: Las (114125472).
(3) From the substrate of step 1: Octanoyl-[acp] => [Glycine cleavage system H]-N6-octanoyl-L-lysine. Reaction R12428. No gene is listed for this step.
(4) [Glycine cleavage system H]-N6-octanoyl-L-lysine => Dihydrolipoylprotein. [Glycine cleavage system H]-N6-octanoyl-L-lysine + [Fe-S] cluster scaffold protein carrying a [4Fe-4S]2+ cluster + 2 S-Adenosyl-L-methionine + 2 Reduced [2Fe-2S] ferredoxin + 8 H+ <=> Dihydrolipoylprotein + [Fe-S] cluster scaffold protein + 2 Hydrogen sulfide + 4 Fe2+ + 2 L-Methionine + 2 5'-Deoxyadenosine + 2 Oxidized [2Fe-2S] ferredoxin (R12424, EC 2.8.1.8). Catalysed by lipoyl synthase: Las.

[Further reactions]
Dihydrolipoylprotein => Enzyme N6-(dihydrolipoyl)lysine. Dihydrolipoylprotein + Lipoyl-carrier protein E2 <=> Glycine cleavage system H + Enzyme N6-(dihydrolipoyl)lysine (R12432, EC 2.3.1.204). Catalysed by lipoyltransferase 1: Lipt1.
Links Enzyme N6-(dihydrolipoyl)lysine + 2-Methylpropanoyl-CoA and [Dihydrolipoyllysine-residue (2-methylpropanoyl)transferase] S-(2-methylpropanoyl)dihydrolipoyllysine. 2-Methylpropanoyl-CoA + Enzyme N6-(dihydrolipoyl)lysine <=> CoA + [Dihydrolipoyllysine-residue (2-methylpropanoyl)transferase] S-(2-methylpropanoyl)dihydrolipoyllysine (R02662, EC 2.3.1.168). Catalysed by 2-oxoisovalerate dehydrogenase E2 component (dihydrolipoyl transacylase): Dbct (114127952).
Links Enzyme N6-(dihydrolipoyl)lysine + (S)-2-Methylbutanoyl-CoA and [Dihydrolipoyllysine-residue (2-methylpropanoyl)transferase] S-(2-methylbutanoyl)dihydrolipoyllysine. (S)-2-Methylbutanoyl-CoA + Enzyme N6-(dihydrolipoyl)lysine <=> CoA + [Dihydrolipoyllysine-residue (2-methylpropanoyl)transferase] S-(2-methylbutanoyl)dihydrolipoyllysine (R03174, EC 2.3.1.168). Catalysed by 2-oxoisovalerate dehydrogenase E2 component (dihydrolipoyl transacylase): Dbct.
Links Enzyme N6-(dihydrolipoyl)lysine + 3-Methylbutanoyl-CoA and [Dihydrolipoyllysine-residue (2-methylpropanoyl)transferase] S-(3-methylbutanoyl)dihydrolipoyllysine. 3-Methylbutanoyl-CoA + Enzyme N6-(dihydrolipoyl)lysine <=> CoA + [Dihydrolipoyllysine-residue (2-methylpropanoyl)transferase] S-(3-methylbutanoyl)dihydrolipoyllysine (R04097, EC 2.3.1.168). Catalysed by 2-oxoisovalerate dehydrogenase E2 component (dihydrolipoyl transacylase): Dbct.
2-Oxoglutarate + Thiamin diphosphate => 3-Carboxy-1-hydroxypropyl-ThPP. 2-Oxoglutarate + Thiamin diphosphate <=> 3-Carboxy-1-hydroxypropyl-ThPP + CO2 (R00621, EC 1.2.4.2). Catalysed by 2-oxoglutarate dehydrogenase E1 component: Nc73EF (114132765).
3-Carboxy-1-hydroxypropyl-ThPP + Enzyme N6-(lipoyl)lysine <=> [Dihydrolipoyllysine-residue succinyltransferase] S-succinyldihydrolipoyllysine + Thiamin diphosphate (R03316, EC 1.2.4.2). Catalysed by 2-oxoglutarate dehydrogenase E1 component: Nc73EF.
Links Thiamin diphosphate + 3-Methyl-2-oxobutanoic acid and 2-Methyl-1-hydroxypropyl-ThPP. 3-Methyl-2-oxobutanoic acid + Thiamin diphosphate <=> 2-Methyl-1-hydroxypropyl-ThPP + CO2 (R07599, EC 1.2.4.4). Catalysed by 2-oxoisovalerate dehydrogenase E1 component subunit alpha: BckdhA (114119055); 2-oxoisovalerate dehydrogenase E1 component subunit beta: BckdhB (114120843).
Links 2-Methyl-1-hydroxypropyl-ThPP + Enzyme N6-(lipoyl)lysine and Thiamin diphosphate + [Dihydrolipoyllysine-residue (2-methylpropanoyl)transferase] S-(2-methylpropanoyl)dihydrolipoyllysine. 2-Methyl-1-hydroxypropyl-ThPP + Enzyme N6-(lipoyl)lysine <=> [Dihydrolipoyllysine-residue (2-methylpropanoyl)transferase] S-(2-methylpropanoyl)dihydrolipoyllysine + Thiamin diphosphate (R07600, EC 1.2.4.4). Catalysed by 2-oxoisovalerate dehydrogenase E1 component subunit alpha: BckdhA; 2-oxoisovalerate dehydrogenase E1 component subunit beta: BckdhB.
Links Thiamin diphosphate + 4-Methyl-2-oxopentanoate and 3-Methyl-1-hydroxybutyl-ThPP. 4-Methyl-2-oxopentanoate + Thiamin diphosphate <=> 3-Methyl-1-hydroxybutyl-ThPP + CO2 (R07601, EC 1.2.4.4). Catalysed by 2-oxoisovalerate dehydrogenase E1 component subunit alpha: BckdhA; 2-oxoisovalerate dehydrogenase E1 component subunit beta: BckdhB.
Links 3-Methyl-1-hydroxybutyl-ThPP + Enzyme N6-(lipoyl)lysine and Thiamin diphosphate + [Dihydrolipoyllysine-residue (2-methylpropanoyl)transferase] S-(3-methylbutanoyl)dihydrolipoyllysine. 3-Methyl-1-hydroxybutyl-ThPP + Enzyme N6-(lipoyl)lysine <=> [Dihydrolipoyllysine-residue (2-methylpropanoyl)transferase] S-(3-methylbutanoyl)dihydrolipoyllysine + Thiamin diphosphate (R07602, EC 1.2.4.4). Catalysed by 2-oxoisovalerate dehydrogenase E1 component subunit alpha: BckdhA; 2-oxoisovalerate dehydrogenase E1 component subunit beta: BckdhB.
Links Thiamin diphosphate + (S)-3-Methyl-2-oxopentanoic acid and 2-Methyl-1-hydroxybutyl-ThPP. (S)-3-Methyl-2-oxopentanoic acid + Thiamin diphosphate <=> 2-Methyl-1-hydroxybutyl-ThPP + CO2 (R07603, EC 1.2.4.4). Catalysed by 2-oxoisovalerate dehydrogenase E1 component subunit alpha: BckdhA; 2-oxoisovalerate dehydrogenase E1 component subunit beta: BckdhB.
Links 2-Methyl-1-hydroxybutyl-ThPP + Enzyme N6-(lipoyl)lysine and Thiamin diphosphate + [Dihydrolipoyllysine-residue (2-methylpropanoyl)transferase] S-(2-methylbutanoyl)dihydrolipoyllysine. 2-Methyl-1-hydroxybutyl-ThPP + Enzyme N6-(lipoyl)lysine <=> [Dihydrolipoyllysine-residue (2-methylpropanoyl)transferase] S-(2-methylbutanoyl)dihydrolipoyllysine + Thiamin diphosphate (R07604, EC 1.2.4.4). Catalysed by 2-oxoisovalerate dehydrogenase E1 component subunit alpha: BckdhA; 2-oxoisovalerate dehydrogenase E1 component subunit beta: BckdhB.
[Dihydrolipoyllysine-residue succinyltransferase] S-glutaryldihydrolipoyllysine => Enzyme N6-(dihydrolipoyl)lysine + Glutaryl-CoA. Glutaryl-CoA + Enzyme N6-(dihydrolipoyl)lysine <=> CoA + [Dihydrolipoyllysine-residue succinyltransferase] S-glutaryldihydrolipoyllysine (R02571, EC 2.3.1.61). Catalysed by 2-oxoglutarate dehydrogenase E2 component (dihydrolipoamide succinyltransferase): 114130770.
[Dihydrolipoyllysine-residue succinyltransferase] S-succinyldihydrolipoyllysine => Succinyl-CoA + Enzyme N6-(dihydrolipoyl)lysine. Succinyl-CoA + Enzyme N6-(dihydrolipoyl)lysine <=> CoA + [Dihydrolipoyllysine-residue succinyltransferase] S-succinyldihydrolipoyllysine (R02570, EC 2.3.1.61). Catalysed by 2-oxoglutarate dehydrogenase E2 component (dihydrolipoamide succinyltransferase): 114130770.
Lipoyl-AMP => Enzyme N6-(lipoyl)lysine. Lipoyl-AMP + Lipoyl-carrier protein E2 <=> Enzyme N6-(lipoyl)lysine + AMP (R12450). Catalysed by lipoyltransferase 1: Lipt1.

[Modules complete in this genome]
Glycine cleavage system (M00621)
Pyruvate oxidation, pyruvate => acetyl-CoA (M00307)
